A KEGG organism pathway
Organism: Pungitius pungitius (ninespine stickleback) (Eukaryotes > Animals > Fishes > other Teleostei)
Genes are placed on KEGG's reference pathway by orthology. The organism may not use every step.

[Genes]
pikfyve (119228408): 1-phosphatidylinositol 3-phosphate 5-kinase isoform X1 [K00921; EC 2.7.1.150]
lipf (119212841): lysosomal acid lipase/cholesteryl ester hydrolase [K01052; EC 3.1.1.13]
119197628: palmitoyl-protein thioesterase [K01074; EC 3.1.2.22]
ppt1 (119219114): palmitoyl-protein thioesterase [K01074; EC 3.1.2.22]
ppt2b (119219518): palmitoyl-protein thioesterase [K01074; EC 3.1.2.22]
nagpa (119197602): N-acetylglucosamine-1-phosphodiester alpha-N-acetylglucosaminidase [K01125; EC 3.1.4.45]
galns (119198284): N-acetylgalactosamine-6-sulfatase [K01132; EC 3.1.6.4]
arsa (119195560): arylsulfatase A [K01134; EC 3.1.6.8]
arsb (119226902): arylsulfatase B [K01135; EC 3.1.6.12]
ids (119210911): iduronate 2-sulfatase [K01136; EC 3.1.6.13]
gnsa (119211238): N-acetylglucosamine-6-sulfatase [K01137; EC 3.1.6.14]
gnsb (119226387): N-acetylglucosamine-6-sulfatase [K01137; EC 3.1.6.14]
dnase2 (119197947): deoxyribonuclease II [K01158; EC 3.1.22.1]
dnase2b (119216131): deoxyribonuclease II [K01158; EC 3.1.22.1]
119216449: deoxyribonuclease II [K01158; EC 3.1.22.1]
neu1 (119219143): sialidase-1 [K01186; EC 3.2.1.18]
gla (119211099): alpha-galactosidase A [K01189; EC 3.2.1.22]
manba (119227814): beta-mannosidase [K01192; EC 3.2.1.25]
gusb (119215731): beta-glucuronidase [K01195; EC 3.2.1.31]
hyal2b (119194093): hyaluronidase-2 [K01197; EC 3.2.1.35]
hyal1 (119194133): hyaluronidase-1 [K01197; EC 3.2.1.35]
hyal2a (119194269): hyaluronidase-2 [K01197; EC 3.2.1.35]
hyal4 (119195475): hyaluronidase-4 [K01197; EC 3.2.1.35]
hyal6 (119195476): hyaluronoglucosaminidase 6 [K01197; EC 3.2.1.35]
spam1 (119195477): hyaluronidase PH-20 [K01197; EC 3.2.1.35]
si:dkey-72l14.3 (119199516): glyco_hydro_56 domain-containing protein [K01197; EC 3.2.1.35]
119204549: hyaluronidase-3-like [K01197; EC 3.2.1.35]
hyal3 (119222161): LOW QUALITY PROTEIN: hyaluronidase-3 [K01197; EC 3.2.1.35]
gba1 (119198189): glucosylceramidase [K01201; EC 3.2.1.45]
galcb (119227641): galactosylceramidase [K01202; EC 3.2.1.46]
naga (119194579): alpha-N-acetylgalactosaminidase [K01204; EC 3.2.1.49]
119197929: alpha-N-acetylgalactosaminidase [K01204; EC 3.2.1.49]
naglu (119213159): alpha-N-acetylglucosaminidase [K01205; EC 3.2.1.50]
119219320: tissue alpha-L-fucosidase-like [K01206; EC 3.2.1.51]
fuca2 (119227826): plasma alpha-L-fucosidase [K01206; EC 3.2.1.51]
idua (119225185): L-iduronidase [K01217; EC 3.2.1.76]
ctsc (119194756): cathepsin C [K01275; EC 3.4.14.1]
tpp1 (119227584): tripeptidyl-peptidase I [K01279; EC 3.4.14.9]
119194664: cathepsin B-like [K01363; EC 3.4.22.1]
ctsba (119224568): cathepsin B [K01363; EC 3.4.22.1]
cts12 (119216203): cathepsin L [K01365; EC 3.4.22.15]
ctsla (119224888): cathepsin L [K01365; EC 3.4.22.15]
ctsl.1 (119228130): cathepsin L [K01365; EC 3.4.22.15]
ctsh (119227596): cathepsin H [K01366; EC 3.4.22.16]
ctss2.1 (119197582): cathepsin S [K01368; EC 3.4.22.27]
119219161: cathepsin S [K01368; EC 3.4.22.27]
lgmn (119227524): legumain [K01369; EC 3.4.22.34]
ctsk (119197583): cathepsin K [K01371; EC 3.4.22.38]
ctss1 (119219160): cathepsin K [K01371; EC 3.4.22.38]
ctsf (119211273): cathepsin F [K01373; EC 3.4.22.41]
napsa (119220210): cathepsin D [K01379; EC 3.4.23.5]
ctsd (119224953): cathepsin D [K01379; EC 3.4.23.5]
nots (119210951): cathepsin E [K01382; EC 3.4.23.34]
aga (119211255): N4-(beta-N-acetylglucosaminyl)-L-asparaginase [K01444; EC 3.5.1.26]
sgsh (119218210): N-sulfoglucosamine sulfohydrolase [K01565; EC 3.10.1.1]
atp6v1h (119203782): V-type proton ATPase subunit H isoform X1 [K02144]
atp6v1ab (119198835): V-type proton ATPase catalytic subunit A [K02145; EC 7.1.2.2]
119215685: V-type H+-transporting ATPase subunit A [K02145; EC 7.1.2.2]
atp6v1b2a (119214190): V-type proton ATPase subunit B, kidney isoform [K02147]
119197410: V-type H+-transporting ATPase subunit C [K02148]
atp6v1c1b (119219619): V-type proton ATPase subunit C 1-B [K02148]
119227909: V-type H+-transporting ATPase subunit C [K02148]
atp6v1d (119194779): V-type proton ATPase subunit D [K02149]
atp6v1e1a (119196419): V-type proton ATPase subunit E 1a [K02150]
atp6v1e1b (119210390): V-type proton ATPase subunit E 1 [K02150]
atp6v1f (119210300): V-type proton ATPase subunit F [K02151]
atp6v1g1 (119226819): V-type proton ATPase subunit G 1 [K02152]
atp6v0e1 (119211642): V-type H+-transporting ATPase subunit e [K02153]
atp6v0e2 (119218063): V-type H+-transporting ATPase subunit e [K02153]
tcirg1b (119210915): V-type H+-transporting ATPase subunit a [K02154]
119212803: V-type H+-transporting ATPase subunit a [K02154]
atp6v0a1a (119220520): V-type H+-transporting ATPase subunit a [K02154]
atp6v0a2b (119225151): V-type H+-transporting ATPase subunit a [K02154]
atp6v0a2a (119226505): V-type H+-transporting ATPase subunit a [K02154]
atp6v0cb (119212700): V-type H+-transporting ATPase 16kDa proteolipid subunit [K02155]
atp6v0ca (119220469): V-type H+-transporting ATPase 16kDa proteolipid subunit [K02155]
atp6v0b (119209534): V-type H+-transporting ATPase 21kDa proteolipid subunit [K03661]
atp6ap1a (119223204): V-type H+-transporting ATPase S1 subunit [K03662]
atp6ap1b (119223780): V-type H+-transporting ATPase S1 subunit [K03662]
lamtor3 (119228032): ragulator complex protein LAMTOR3 isoform X1 [K04370]
clta (119218196): clathrin light chain A [K04644]
cltb (119211418): clathrin light chain B [K04645]
119215069: clathrin heavy chain [K04646]
cltca (119215961): clathrin heavy chain [K04646]
cltcl1 (119224501): clathrin heavy chain [K04646]
mcoln1a (119218489): mucolipin 1 [K04992]
mcoln1b (119220780): mucolipin 1 [K04992]
mcoln2 (119217050): mucolipin 2 [K04993]
mcoln3a (119209787): mucolipin 3 [K04994]
mcoln3b (119216768): mucolipin 3 [K04994]
clcn7 (119220492): chloride channel 7 [K05016]
tlr3 (119218149): toll-like receptor 3 [K05401]
tlr9 (119223414): toll-like receptor 7 [K05404]
tlr7 (119229230): toll-like receptor 7 [K05404]
abca2 (119224666): ATP-binding cassette, subfamily A (ABC1), member 2 [K05642]
abca5 (119212468): ATP-binding cassette, subfamily A (ABC1), member 5 [K05648]
abcb9 (119224738): ATP-binding cassette, subfamily B (MDR/TAP), member 9 [K05656]
pla2g15 (119195934): lysophospholipase III [K06129; EC 3.1.1.5]
119213110: CD63 antigen-like [K06497]
cd63 (119222530): CD63 antigen [K06497]
lamp1a (119198354): lysosome-associated membrane glycoprotein 1a [K06528]
lamp2 (119210720): lysosome-associated membrane glycoprotein 2 isoform X1 [K06528]
lamp1b (119228372): lysosome-associated membrane glycoprotein 1b [K06528]
cd164 (119194661): sialomucin core protein 24 isoform X1 [K06546]
lamp3 (119217100): lysosome-associated membrane glycoprotein 3 isoform X1 [K06562]
igf2r (119194649): cation-independent mannose-6-phosphate receptor [K06564]
mtor (119222180): serine/threonine-protein kinase mTOR [K07203; EC 2.7.11.1]
rptor (119217415): regulatory-associated protein of mTOR [K07204]
119222857: ADP-ribosylation factor-like protein 8 [K07955]
arl8ba (119229638): ADP-ribosylation factor-like protein 8 [K07955]
arl8bb (119229680): ADP-ribosylation factor-like protein 8 [K07955]
slc2a6 (119220494): MFS transporter, SP family, solute carrier family 2 (facilitated glucose transporter), member 6 [K08144]
gnptab (119210337): UDP-N-acetylglucosamine-lysosomal-enzyme [K08239; EC 2.7.8.17]
mlst8 (119213230): target of rapamycin complex subunit lst8 isoform X1 [K08266]
bloc1s4 (119219079): biogenesis of lysosome-related organelles complex 1 subunit 4 [K08366]
stx17 (119198166): syntaxin 17 [K08491]
snap29 (119224460): synaptosomal-associated protein 29 [K08509]
vamp8 (119225353): vesicle-associated membrane protein 8 [K08512]
si:ch73-234b20.5 (119226421): vesicle-associated membrane protein 8 [K08512]
119208848: cathepsin X [K08568; EC 3.4.18.1]
ctsz (119230125): cathepsin X [K08568; EC 3.4.18.1]
tfe3a (119223126): transcription factor E3a [K09105]
tfe3b (119230167): transcription factor E3b isoform X1 [K09105]
mitfa (119194248): melanocyte inducing transcription factor a isoform X1 [K09455]
119221990: microphthalmia-associated transcription factor-like isoform X1 [K09455]
gnptg (119213168): N-acetylglucosamine-1-phosphate transferase, gamma subunit [K10087]
m6pr (119197263): cation-dependent mannose-6-phosphate receptor [K10089]
119229231: toll-like receptor 8 [K10170]
si:dkey-192p21.6 (119214670): heparan-alpha-glucosaminide N-acetyltransferase [K10532; EC 2.3.1.78]
hgsnat (119218089): heparan-alpha-glucosaminide N-acetyltransferase [K10532; EC 2.3.1.78]
telo2 (119212604): telomere length regulation protein TEL2 homolog isoform X1 [K11137]
ap2a1 (119220026): AP-2 complex subunit alpha [K11824]
119225182: AP-2 complex subunit alpha [K11824]
ap2b1 (119215468): AP-2 complex subunit beta-1 [K11825]
119209815: AP-2 complex subunit mu-1 [K11826]
ap2m1b (119219216): AP-2 complex subunit mu-1 [K11826]
ap2s1 (119207581): AP-2 complex subunit sigma-1 [K11827]
slc17a5 (119214638): MFS transporter, ACS family, solute carrier family 17 (sodium-dependent inorganic phosphate cotransporter), member 5 [K12301]
si:ch1073-513e17.1 (119219085): MFS transporter, ACS family, solute carrier family 17 (sodium-dependent inorganic phosphate cotransporter), member 5 [K12301]
entpd4 (119224560): ectonucleoside triphosphate diphosphohydrolase 4 isoform X1 [K12305; EC 3.6.1.6]
mfsd8l2 (119202424): MFS transporter, DHA1 family, ceroid-lipofuscinosis neuronal protein 7 [K12307]
mfsd8l1 (119217067): MFS transporter, DHA1 family, ceroid-lipofuscinosis neuronal protein 7 [K12307]
mfsd8 (119222097): MFS transporter, DHA1 family, ceroid-lipofuscinosis neuronal protein 7 [K12307]
glb1 (119217432): beta-galactosidase [K12309; EC 3.2.1.23]
ctbs (119216452): di-N-acetylchitobiase [K12310; EC 3.2.1.-]
man2b1 (119217876): lysosomal alpha-mannosidase [K12311; EC 3.2.1.24]
gaa2 (119217879): lysosomal alpha-glucosidase [K12316; EC 3.2.1.20]
gaa (119220384): lysosomal alpha-glucosidase isoform X1 [K12316; EC 3.2.1.20]
asah1b (119218605): acid ceramidase [K12348; EC 3.5.1.23]
smpd1 (119215617): sphingomyelin phosphodiesterase [K12350; EC 3.1.4.12]
119198780: ceroid-lipofuscinosis neuronal protein 6 [K12359]
cln8 (119228011): ceroid-lipofuscinosis neuronal protein 8 [K12360]
hexa (119195453): hexosaminidase [K12373; EC 3.2.1.52]
hexb (119226965): hexosaminidase [K12373; EC 3.2.1.52]
psap (119213825): saposin [K12382]
sftpbb (119225253): saposin [K12382]
sftpba (119226558): saposin [K12382]
gm2a (119210766): ganglioside GM2 activator [K12383]
scarb2a (119224614): lysosome membrane protein 2 [K12384]
scarb2c (119226529): lysosome membrane protein 2 [K12384]
npc1 (119204006): Niemann-Pick C1 protein [K12385]
ctns (119216434): cystinosin [K12386]
laptm4a (119194962): lysosomal-associated transmembrane protein [K12387]
laptm4b (119219526): lysosomal-associated transmembrane protein [K12387]
si:dkey-159a18.1 (119211264): sortilin [K12388]
sort1b (119223339): sortilin [K12388]
119229870: sortilin [K12388]
cln3 (119220275): battenin [K12389]
cln5 (119228514): ceroid-lipofuscinosis neuronal protein 5 [K12390]
ap1g2 (119209428): AP-1 complex subunit gamma-1 [K12391]
ap1g1 (119228914): AP-1 complex subunit gamma-1 [K12391]
ap1b1 (119224943): AP-1 complex subunit beta-1 [K12392]
ap1m1 (119209627): AP-1 complex subunit mu [K12393]
ap1m3 (119216361): AP-1 complex subunit mu [K12393]
ap1m2 (119218474): AP-1 complex subunit mu [K12393]
ap1s3b (119209080): AP-1 complex subunit sigma 1/2 [K12394]
119216225: AP-1 complex subunit sigma 1/2 [K12394]
ap1s1 (119222439): AP-1 complex subunit sigma 1/2 [K12394]
ap1s2 (119226234): AP-1 complex subunit sigma 1/2 [K12394]
ap1s3a (119214413): AP-1 complex subunit sigma-3 [K12395]
ap3d1 (119216246): AP-3 complex subunit delta [K12396]
119196548: AP-3 complex subunit beta [K12397]
ap3b1a (119226900): AP-3 complex subunit beta [K12397]
ap3m1 (119213791): AP-3 complex subunit mu [K12398]
ap3m2 (119224961): AP-3 complex subunit mu [K12398]
ap3s2 (119198424): AP-3 complex subunit sigma [K12399]
ap3s1 (119225411): AP-3 complex subunit sigma [K12399]
ap4e1 (119196261): AP-4 complex subunit epsilon-1 [K12400]
ap4b1 (119223195): AP-4 complex subunit beta-1 [K12401]
ap4m1 (119215313): AP-4 complex subunit mu-1 [K12402]
ap4s1 (119227417): AP-4 complex subunit sigma-1 [K12403]
gga3a (119218430): ADP-ribosylation factor-binding protein GGA3a isoform X1 [K12404]
119219790: ADP-ribosylation factor-binding protein GGA3-like [K12404]
si:ch211-122f10.4 (119194168): cathepsin A (carboxypeptidase C) [K13289; EC 3.4.16.5]
ctsa (119230065): cathepsin A (carboxypeptidase C) [K13289; EC 3.4.16.5]
119227225: Niemann-Pick C2 protein [K13443]
sumf1 (119194317): formylglycine-generating enzyme [K13444; EC 1.8.3.7]
tpcn2 (119228655): two pore calcium channel protein 2 [K14077]
slc36a1 (119210477): solute carrier family 36 (proton-coupled amino acid transporter) [K14209]
acp5a (119217740): tartrate-resistant acid phosphatase type 5 [K14379; EC 3.1.3.2]
acp2 (119206123): lysosomal acid phosphatase [K14410; EC 3.1.3.2]
slc15a4 (119225614): solute carrier family 15 (peptide/histidine transporter), member 3/4 [K14638]
slc38a9 (119226635): neutral amino acid transporter 9 [K14995]
119217973: equilibrative nucleoside transporter 2-like [K15014]
tfeb (119230054): transcription factor EB isoform X1 [K15590]
akt1s1 (119220047): proline-rich AKT1 substrate 1 [K16184]
rraga (119215568): ras-related GTP-binding protein A [K16185]
rragca (119197810): ras-related GTP binding Ca [K16186]
rragcb (119219113): ras-related GTP binding Cb [K16186]
119228180: Ras-related GTP-binding protein C/D [K16186]
lamtor5 (119223321): ragulator complex protein LAMTOR5 [K16344]
bloc1s2 (119216412): biogenesis of lysosome-related organelles complex 1 subunit 2 [K16750]
tpcn1 (119224783): two pore calcium channel protein 1 [K16896]
119215439: vacuolar protein sorting-associated protein 26A/B [K18466]
vps26b (119216251): vacuolar protein sorting-associated protein 26A/B [K18466]
vps26a (119226612): vacuolar protein sorting-associated protein 26A/B [K18466]
vps29 (119228012): vacuolar protein sorting-associated protein 29 [K18467]
vps35 (119225303): vacuolar protein sorting-associated protein 35 [K18468]
ap5b1 (119229817): AP-5 complex subunit beta-1 [K19022]
ap5m1 (119227490): AP-5 complex subunit mu-1 [K19023]
ap5s1 (119227277): AP-5 complex subunit sigma-1 [K19024]
ap5z1 (119220051): AP-5 complex subunit zeta-1 isoform X1 [K19025]
spg11 (119195769): spatacsin isoform X1 [K19026]
zfyve26 (119227504): zinc finger FYVE domain-containing protein 26 isoform X1 [K19027]
si:dkeyp-75b4.8 (119218334): lipopolysaccharide-induced tumor necrosis factor-alpha factor [K19363]
119220036: uncharacterized protein LOC119220036 [K19363]
119221023: lipopolysaccharide-induced tumor necrosis factor-alpha factor homolog [K19363]
vps13a (119224616): vacuolar protein sorting-associated protein 13A/C [K19525]
vps13c (119230024): vacuolar protein sorting-associated protein 13A/C [K19525]
snapin (119218832): SNARE-associated protein Snapin [K20002]
119209395: oxysterol-binding protein-related protein 1-like isoform X1 [K20174]
osbpl1a (119216621): oxysterol-binding protein-related protein 1 isoform X1 [K20174]
vps11 (119215394): vacuolar protein sorting-associated protein 11 [K20179]
vps16 (119215370): vacuolar protein sorting-associated protein 16 [K20180]
vps18 (119194669): vacuolar protein sorting-associated protein 18 [K20181]
vps33a (119224562): vacuolar protein sorting-associated protein 33A [K20182]
vps39 (119227870): Vam6/Vps39-like protein vacuolar protein sorting-associated protein 39 [K20183]
vps41 (119198703): vacuolar protein sorting-associated protein 41 [K20184]
bloc1s1 (119229693): biogenesis of lysosome-related organelles complex 1 subunit 1 [K20185]
bloc1s5 (119198943): biogenesis of lysosome-related organelles complex 1 subunit 5 [K20187]
bloc1s6 (119199555): biogenesis of lysosome-related organelles complex 1 subunit 6 [K20188]
119197690: dysbindin [K20189]
lamtor1 (119215665): ragulator complex protein LAMTOR1 [K20397]
lamtor2 (119197653): ragulator complex protein LAMTOR2 [K20398]
lamtor4 (119210400): ragulator complex protein LAMTOR4 [K20399]
deptor (119197381): DEP domain-containing mTOR-interacting protein isoform X1 [K20402]
si:dkeyp-97e7.9 (119229807): DEP domain-containing mTOR-interacting protein [K20402]
tti1 (119222350): TELO2-interacting protein 1 homolog [K20403]
osbpl3b (119198019): oxysterol-binding protein-related protein 3/6/7 [K20463]
osbpl7 (119212775): oxysterol-binding protein-related protein 3/6/7 [K20463]
119219296: oxysterol-binding protein-related protein 3/6/7 [K20463]
119220248: oxysterol-binding protein-related protein 3/6/7 [K20463]
osbpl6 (119229022): oxysterol-binding protein-related protein 3/6/7 [K20463]
osbpl5 (119195759): oxysterol-binding protein-related protein 5 [K20464]
kxd1 (119195636): KxDL motif-containing protein 1 [K20818]
borcs5 (119196589): BLOC-1 related complex subunit 5 [K20819]
borcs6 (119199519): BLOC-1 related complex subunit 6 [K20820]
borcs7 (119214574): BLOC-1 related complex subunit 7 [K20821]
borcs8 (119216585): BLOC-1 related complex subunit 8 [K20822]
fig4a (119194930): phosphatidylinositol 3,5-bisphosphate 5-phosphatase [K22913; EC 3.1.3.-]
plekhm1 (119212898): pleckstrin homology domain-containing family M member 1 [K23282]
ostm1 (119195208): osteopetrosis-associated transmembrane protein 1 (chloride channel 7 beta subunit) [K23863]
dmxl2 (119197620): rabconnectin-3a [K24155]
dmxl1 (119225551): rabconnectin-3a [K24155]
rogdi (119220733): protein rogdi [K24628]
119226261: rabconnectin-3b [K24738]
tmem175 (119224852): TMEM175 potassium channel family protein [K24915]
ncoa7b (119195043): nuclear receptor coactivator 7 [K25442]
si:ch211-15d5.11 (119227575): nuclear receptor coactivator 7 [K25442]
lyset (119195025): lysosomal enzyme trafficking factor [K26747]
gpr155b (119214402): lysosomal cholesterol signaling protein [K28455]
gpr155a (119228676): lysosomal cholesterol signaling protein [K28455]

The pathway described above: Lysosome - Pungitius pungitius (ninespine stickleback)
KEGG pathway ppug04142
Class: Cellular Processes > Transport and catabolism
